Nitrogen metabolism in Thermobacillus composti KWC4
Subsystem of EMBL GEMs Thermobacillus composti KWC4, a genome-scale metabolic model of Thermobacillus composti KWC4. It holds 3 reactions and 1 gene.
The model file names no subsystems; reactions are grouped by the subsystem or pathway that their identifiers have in BiGG, VMH, KEGG or MetaCyc, so a group may be only a fragment of its pathway.

- Allantoin + H2O -> Allantoate + H+ in the cytosol. Allantoinase (EC 3.5.2.5), encoded by WP_015256524.1.
- 3 Ubiquinol-8 [cytosol] + 2 H+ [periplasm] + Nitrite [periplasm] -> 3 Ubiquinone-8 [cytosol] + 2 H2O [periplasm] + Ammonium [periplasm]. Nitrite Reductase (Ubiquinole-8, periplasm), no gene assigned.
- 2 H+ + H2O + (-)-Ureidoglycolate -> CO2 + Glyoxylate + 2 Ammonium in the cytosol. Ureidoglycolate hydrolase (EC 3.5.3.19), no gene assigned.